Phytohormone action > brassinosteroid > conjugation and degradation > steroid sulphotransferase
Solanum lycopersicum, MapMan bin assignment (PLAZA 5.0)

Identifier: 11.3.3.1
Parent bin: Phytohormone action > brassinosteroid > conjugation and degradation

Genes assigned to this bin (11):
LOC101259934, Solyc11g051090.1, LOC101259437, Solyc03g006043.1, Solyc05g047510.3, LOC101251383, LOC101258523, LOC101259576, LOC109118854, Solyc03g006047.1, LOC101260818
